Carbon fixation pathways in prokaryotes in Shewanella putrefaciens (strain CN-32 / ATCC BAA-453)
Subsystem of Path2Models BMID000000141280, a genome-scale metabolic model of Shewanella putrefaciens (strain CN-32 / ATCC BAA-453). It holds 28 reactions and 77 genes.
The model assigns no subsystems; reactions are grouped by the KEGG pathway of their KEGG reaction, so a group may be only a fragment of its pathway. Arrows are two-way because the pipeline did not curate directions.

reaction | equation | compartment | EC | gene rule | PMID
MNXR4958_i: Succinate:CoA ligase (ADP-forming) | ADP + phosphate + succinyl-CoA(5-) <=> CoA + succinate(2-) + ATP | intracellular | 6.2.1.4, 6.2.1.5 | Sputcn32_2266 or Sputcn32_2267 | -
MNXR55430_i: Succinate:(acceptor) oxidoreductase | H(+) + succinate(2-) + FAD <=> H(+) + FADH2 + fumarate(2-) | intracellular | 1.3.5.1, 1.3.99.1 | Sputcn32_0351 or Sputcn32_0352 or Sputcn32_0353 or Sputcn32_0354 or Sputcn32_0905 or Sputcn32_2270 or Sputcn32_2271 or Sputcn32_2272 or Sputcn32_2273 or Sputcn32_3438 or Sputcn32_3439 or Sputcn32_3440 or Sputcn32_3441 or Sputcn32_3795 | -
MNXR2338_i: (S)-malate hydro-lyase (fumarate-forming) | H2O + fumarate(2-) <=> (S)-malate | intracellular | 4.2.1.2 | Sputcn32_0348 or Sputcn32_0598 or Sputcn32_1807 or MetaCyc_GHAP_613_MONOMER | -
MNXR3464_i: (S)-malate:NAD+ oxidoreductase | H(+) + NADH(2-) + oxaloacetate <=> NAD(+) + (S)-malate | intracellular | 1.1.1.299, 1.1.1.37, 1.1.1.38 | Sputcn32_3219 or MetaCyc_GHAP_3324_MONOMER | -
MNXR14596_i: succinyl-CoA:malate CoA-transferase | succinyl-CoA(5-) + (S)-malate <=> (S)-malyl-CoA + succinate(2-) | intracellular | 2.8.3.- | Sputcn32_2266 or Sputcn32_2267 | -
MNXR2899_i: (S)-3-Hydroxybutanoyl-CoA:NAD+ oxidoreductase | H(+) + NADH(2-) + acetoacetyl-CoA(4-) <=> (S)-3-hydroxybutanoyl-CoA(4-) + NAD(+) | intracellular | 1.1.1.157, 1.1.1.211, 1.1.1.35 | Sputcn32_0013 or Sputcn32_2459 | -
MNXR1863_i: (S)-3-Hydroxybutanoyl-CoA hydro-lyase | H2O + crotonoyl-CoA(4-) <=> (S)-3-hydroxybutanoyl-CoA(4-) | intracellular | 4.2.1.-, 4.2.1.116, 4.2.1.17, 4.2.1.55 | Sputcn32_0013 or Sputcn32_2459 or MetaCyc_GHAP_779_MONOMER or MetaCyc_GHAP_1425_MONOMER or MetaCyc_GHAP_1761_MONOMER | -
MNXR3644_i: 5-methyltetrahydrofolate:NAD+ oxidoreductase | H(+) + NADH(2-) + (6R)-5,10-methylenetetrahydrofolate <=> 5-methyltetrahydrofolate(2-) + NAD(+) | intracellular | 1.5.1.20 | Sputcn32_0618 or MetaCyc_GHAP_633_MONOMER | -
MNXR30609_i: isocitrate hydro-lyase (cis-aconitate-forming) | H2O + cis-aconitate(3-) <=> isocitrate(3-) | intracellular | 4.2.1.3 | Sputcn32_3409 or Sputcn32_3646 | -
MNXR31729_i: Isocitrate:NADP+ oxidoreductase (decarboxylating) | CO(2) + 2-oxoglutarate + NADPH <=> NADP(+) + isocitrate(3-) | intracellular | 1.1.1.42 | Sputcn32_2230 or Sputcn32_1286 | -
MNXR8994_i: 3-oxopropanoate:NADP+ oxidoreductase (CoA-malonylating) | H(+) + malonyl-CoA(5-) + NADPH <=> CoA + 3-oxopropanoate + NADP(+) | intracellular | 1.2.1.-, 1.2.1.18, 1.2.1.75 | Sputcn32_1083 or Sputcn32_1398 | -
MNXR8996_i: propanoyl-CoA:NADP+ 2-oxidoreductase | H(+) + NADPH + acryloyl-CoA(4-) <=> NADP(+) + propionyl-CoA(4-) | intracellular | 1.3.1.-, 1.3.1.84 | Sputcn32_3506 | -
MNXR3642_i: 5,10-methylenetetrahydrofolate:NADP+ oxidoreductase | (6R)-5,10-methylenetetrahydrofolate + NADP(+) <=> (6R)-5,10-methenyltetrahydrofolate + NADPH | intracellular | 1.5.1.5 | Sputcn32_1488 or MetaCyc_GHAP_1512_MONOMER | -
MNXR3641_i: 5,10-Methenyltetrahydrofolate 5-hydrolase (decyclizing) | H2O + (6R)-5,10-methenyltetrahydrofolate <=> H(+) + 10-formyltetrahydrofolate(2-) | intracellular | 3.5.4.9, 6.3.4.3 | Sputcn32_1488 or MetaCyc_GHAP_1512_MONOMER | -
MNXR2319_i: Formate:tetrahydrofolate ligase (ADP-forming) | ATP + formate + (6S)-5,6,7,8-tetrahydrofolate <=> 10-formyltetrahydrofolate(2-) + ADP + phosphate | intracellular | 3.5.4.9, 6.3.4.3 | Sputcn32_3314 or Sputcn32_1001 or Sputcn32_1595 or Sputcn32_3401 or MetaCyc_GHAP_3423_MONOMER | -
MNXR6148_i: formate:NADP+ oxidoreductase | formate + NADP(+) <=> CO(2) + NADPH | intracellular | 1.2.1.2, 1.2.1.43 | Sputcn32_0331 or Sputcn32_0332 or Sputcn32_0333 or Sputcn32_0335 or Sputcn32_0336 or Sputcn32_0337 or Sputcn32_3051 or MetaCyc_GHAP_347_MONOMER or MetaCyc_GHAP_3156_MONOMER | -
MNXR4381_i: phosphate:oxaloacetate carboxy-lyase (adding phosphate;phosphoenolpyruvate-forming) | H(+) + oxaloacetate + phosphate <=> CO(2) + H2O + phosphoenolpyruvate | intracellular | 4.1.1.31 | Sputcn32_3718 or Sputcn32_3571 | -
MNXR56605_i: pyruvate:ferredoxin 2-oxidoreductase (CoA-acetylating) | H(+) + CO(2) + reduced ferredoxin + acetyl-CoA(4-) <=> CoA + oxidized ferredoxin + pyruvate | intracellular | 1.2.7.-, 1.2.7.1 | Sputcn32_0208 or Sputcn32_2378 or Sputcn32_3415 or Sputcn32_3416 or Sputcn32_3417 | -
MNXR3972_i: 2-oxoglutarate:ferredoxin oxidoreductase (decarboxylating) | 2 H(+) + CO(2) + 2 reduced ferredoxin + succinyl-CoA(5-) <=> CoA + 2 oxidized ferredoxin + 2-oxoglutarate | intracellular | 1.2.7.3 | Sputcn32_2268 or Sputcn32_2269 or Sputcn32_3415 | -
MNXR4414_i: ATP:pyruvate,water phosphotransferase | H2O + pyruvate + ATP <=> 2 H(+) + AMP + phosphoenolpyruvate + phosphate | intracellular | 2.7.9.2 | Sputcn32_2243 or Sputcn32_1864 or MetaCyc_GHAP_2304_MONOMER | -
MNXR4112_i: Pyruvate:carbon-dioxide ligase (ADP-forming) | pyruvate + ATP + bicarbonate <=> H(+) + oxaloacetate + ADP + phosphate | intracellular | 6.4.1.1 | Sputcn32_1029 or Sputcn32_1030 or Sputcn32_1031 | -
MNXR389_i: acetyl-CoA:oxaloacetate C-acetyltransferase [(pro-S)-carboxymethyl-forming, ADP-phosphorylating] | CoA + citrate + ATP <=> acetyl-CoA(4-) + oxaloacetate + ADP + phosphate | intracellular | 2.3.3.8, 4.1.3.6 | Sputcn32_2274 | -
MNXR453_i: Acetate:CoA ligase (AMP-forming) | diphosphate(3-) + AMP + acetyl-CoA(4-) <=> CoA + acetate + ATP | intracellular | 6.2.1.1 | Sputcn32_2349 or MetaCyc_GHAP_2411_MONOMER | -
MNXR390_i: ATP:acetate phosphotransferase | acetyl phosphate(2-) + ADP <=> acetate + ATP | intracellular | 2.7.2.1, 2.7.2.15 | Sputcn32_2381 or MetaCyc_GHAP_2448_MONOMER | -
MNXR341_i: Acetyl-CoA:acetyl-CoA C-acetyltransferase | CoA + acetoacetyl-CoA(4-) <=> 2 acetyl-CoA(4-) | intracellular | 2.3.1.16, 2.3.1.9 | Sputcn32_1397 | -
MNXR4502_i: acetyl-CoA:phosphate acetyltransferase | CoA + acetyl phosphate(2-) <=> acetyl-CoA(4-) + phosphate | intracellular | 2.3.1.8 | Sputcn32_2382 or MetaCyc_GHAP_2449_MONOMER | -
MNXR443_i: citrate hydro-lyase (cis-aconitate-forming) | H2O + cis-aconitate(3-) <=> citrate | intracellular | 4.2.1.3, 4.2.1.4 | Sputcn32_3409 or Sputcn32_3646 or MetaCyc_GHAP_3518_MONOMER or MetaCyc_GHAP_3764_MONOMER | -
MNXR4458_i: 3-Hydroxypropionyl-CoA hydro-lyase | H2O + acryloyl-CoA(4-) <=> 3-hydroxypropanoyl-CoA(4-) | intracellular | 4.2.1.116, 4.2.1.17 | Sputcn32_0013 or Sputcn32_2459 | -

Genes: Sputcn32_2349, MetaCyc_GHAP_2411_MONOMER, Sputcn32_2266, Sputcn32_2267, Sputcn32_0348, Sputcn32_0598, Sputcn32_1807, MetaCyc_GHAP_613_MONOMER, Sputcn32_3409, Sputcn32_3646, MetaCyc_GHAP_3518_MONOMER, MetaCyc_GHAP_3764_MONOMER, Sputcn32_3219, MetaCyc_GHAP_3324_MONOMER, Sputcn32_0013, Sputcn32_2459, MetaCyc_GHAP_779_MONOMER, MetaCyc_GHAP_1425_MONOMER, MetaCyc_GHAP_1761_MONOMER, Sputcn32_1397, Sputcn32_2382, MetaCyc_GHAP_2449_MONOMER, Sputcn32_2381, MetaCyc_GHAP_2448_MONOMER, Sputcn32_2230, Sputcn32_1286, Sputcn32_3718, Sputcn32_3571, Sputcn32_2243, Sputcn32_1864, MetaCyc_GHAP_2304_MONOMER, Sputcn32_1083, Sputcn32_1398, Sputcn32_3506, Sputcn32_0351, Sputcn32_0352, Sputcn32_0353, Sputcn32_0354, Sputcn32_0905, Sputcn32_2270, Sputcn32_2271, Sputcn32_2272, Sputcn32_2273, Sputcn32_3438, Sputcn32_3439, Sputcn32_3440, Sputcn32_3441, Sputcn32_3795, Sputcn32_0618, MetaCyc_GHAP_633_MONOMER, Sputcn32_1488, MetaCyc_GHAP_1512_MONOMER, Sputcn32_3314, Sputcn32_1001, Sputcn32_1595, Sputcn32_3401, MetaCyc_GHAP_3423_MONOMER, Sputcn32_0208, Sputcn32_2378, Sputcn32_3415, Sputcn32_3416, Sputcn32_3417, Sputcn32_2274, Sputcn32_1029, Sputcn32_1030, Sputcn32_1031, Sputcn32_2268, Sputcn32_2269, Sputcn32_0331, Sputcn32_0332, Sputcn32_0333, Sputcn32_0335, Sputcn32_0336, Sputcn32_0337, Sputcn32_3051, MetaCyc_GHAP_347_MONOMER, MetaCyc_GHAP_3156_MONOMER